BGN: predicted functional interactions
Reactome functional interaction network. Organism: Homo sapiens.

- BGN has a predicted functional interaction (classifier score) with COL6A1 (0.91).